Organism: Mycoplana azooxidifex. Proteins placed by automatic annotation (unreviewed entries).

Member: D-alanine--D-alanine ligase (EC 6.3.2.4). Genes: ddl (GGQ64_000516, A0A7W6D259), ddl (GGQ64_005291, A0A7W6GNJ4)
  2 D-alanine + ATP = D-alanyl-D-alanine + ADP + phosphate + H(+) [RHEA:11224]
Member: UDP-N-acetylmuramate dehydrogenase (EC 1.3.1.98). Genes: murB (GGQ64_000520, A0A7W6DAK7)
  UDP-N-acetyl-alpha-D-muramate + NADP(+) = UDP-N-acetyl-3-O-(1-carboxyvinyl)-alpha-D-glucosamine + NADPH + H(+) [RHEA:12248]
Member: glutamate racemase (EC 5.1.1.3). Genes: murI (GGQ64_000239, A0A7W6GHF1)
  L-glutamate = D-glutamate [RHEA:12813]
Member: UDP-N-acetylmuramoyl-L-alanine--D-glutamate ligase (EC 6.3.2.9). Genes: murD (GGQ64_000524, A0A7W6GHP1)
  UDP-N-acetyl-alpha-D-muramoyl-L-alanine + D-glutamate + ATP = UDP-N-acetyl-alpha-D-muramoyl-L-alanyl-D-glutamate + ADP + phosphate + H(+) [RHEA:16429]
Member: UDP-N-acetylglucosamine 1-carboxyvinyltransferase (EC 2.5.1.7). Genes: murA (GGQ64_001330, A0A7W6GHN2)
  phosphoenolpyruvate + UDP-N-acetyl-alpha-D-glucosamine = UDP-N-acetyl-3-O-(1-carboxyvinyl)-alpha-D-glucosamine + phosphate [RHEA:18681]
Member: UDP-N-acetylmuramate--L-alanine ligase (EC 6.3.2.8). Genes: murC (GGQ64_000521, A0A7W6D6Y1)
  UDP-N-acetyl-alpha-D-muramate + L-alanine + ATP = UDP-N-acetyl-alpha-D-muramoyl-L-alanine + ADP + phosphate + H(+) [RHEA:23372]
Member: UDP-N-acetylmuramoyl-L-alanyl-D-glutamate--2,6-diaminopimelate ligase (EC 6.3.2.13). Genes: murE (GGQ64_000527, A0A7W6D267)
  UDP-N-acetyl-alpha-D-muramoyl-L-alanyl-D-glutamate + meso-2,6-diaminopimelate + ATP = UDP-N-acetyl-alpha-D-muramoyl-L-alanyl-gamma-D-glutamyl-meso-2,6-diaminopimelate + ADP + phosphate + H(+) [RHEA:23676]
Member: peptidoglycan glycosyltransferase (EC 2.4.99.28). Genes: GGQ64_001771 (A0A7W6D5S3), GGQ64_001293 (A0A7W6D7K6), GGQ64_002546 (A0A7W6DAR8), mtgA (GGQ64_002133, A0A7W6DBX1), GGQ64_003278 (A0A7W6GLM8)
  [GlcNAc-(1->4)-Mur2Ac(oyl-L-Ala-gamma-D-Glu-L-Lys-D-Ala-D-Ala)](n)-di-trans,octa-cis-undecaprenyl diphosphate + beta-D-GlcNAc-(1->4)-Mur2Ac(oyl-L-Ala-gamma-D-Glu-L-Lys-D-Ala-D-Ala)-di-trans,octa-cis-undecaprenyl diphosphate = [GlcNAc-(1->4)-Mur2Ac(oyl-L-Ala-gamma-D-Glu-L-Lys-D-Ala-D-Ala)](n+1)-di-trans,octa-cis-undecaprenyl diphosphate + di-trans,octa-cis-undecaprenyl diphosphate + H(+) [RHEA:23708]
Member: UDP-N-acetylmuramoyl-tripeptide--D-alanyl-D-alanine ligase (EC 6.3.2.10). Genes: murF (GGQ64_000526, A0A7W6GHF3)
  D-alanyl-D-alanine + UDP-N-acetyl-alpha-D-muramoyl-L-alanyl-gamma-D-glutamyl-meso-2,6-diaminopimelate + ATP = UDP-N-acetyl-alpha-D-muramoyl-L-alanyl-gamma-D-glutamyl-meso-2,6-diaminopimeloyl-D-alanyl-D-alanine + ADP + phosphate + H(+) [RHEA:28374]
Member: phospho-N-acetylmuramoyl-pentapeptide-transferase (EC 2.7.8.13). Genes: mraY (GGQ64_000525, A0A7W6GIZ6)
  UDP-N-acetyl-alpha-D-muramoyl-L-alanyl-gamma-D-glutamyl-meso-2,6-diaminopimeloyl-D-alanyl-D-alanine + di-trans,octa-cis-undecaprenyl phosphate = di-trans,octa-cis-undecaprenyl diphospho-N-acetyl-alpha-D-muramoyl-L-alanyl-D-glutamyl-meso-2,6-diaminopimeloyl-D-alanyl-D-alanine + UMP [RHEA:28386]
Member: undecaprenyldiphospho-muramoylpentapeptide beta-N-acetylglucosaminyltransferase (EC 2.4.1.227). Genes: murG (GGQ64_000522, A0A7W6GGW7)
  di-trans,octa-cis-undecaprenyl diphospho-N-acetyl-alpha-D-muramoyl-L-alanyl-D-glutamyl-meso-2,6-diaminopimeloyl-D-alanyl-D-alanine + UDP-N-acetyl-alpha-D-glucosamine = di-trans,octa-cis-undecaprenyl diphospho-[N-acetyl-alpha-D-glucosaminyl-(1->4)]-N-acetyl-alpha-D-muramoyl-L-alanyl-D-glutamyl-meso-2,6-diaminopimeloyl-D-alanyl-D-alanine + UDP + H(+) [RHEA:31227]
Other members. Genes: GGQ64_000154 (A0A7W6D1H5), GGQ64_000437 (A0A7W6D205), GGQ64_000486 (A0A7W6D246), GGQ64_000557 (A0A7W6D289), GGQ64_000007 (A0A7W6D580), GGQ64_002400 (A0A7W6D5M4), GGQ64_000937 (A0A7W6D7N8), GGQ64_003889 (A0A7W6D9T9), GGQ64_001205 (A0A7W6DA53), GGQ64_004104 (A0A7W6DH13), GGQ64_000938 (A0A7W6GH87), murJ (GGQ64_001481, A0A7W6GIK0), GGQ64_002960 (A0A7W6GJ80), GGQ64_003324 (A0A7W6GK03)

Pathway: peptidoglycan biosynthesis (cell wall biogenesis) in Mycoplana azooxidifex.
